MapMan bin: External stimuli response > pathogen > defense mechanisms > pathogen polygalacturonase inhibitor (PGIP)
Species: Lactuca sativa
Database: MapMan bin assignment (PLAZA 5.0)
Identifier: 26.9.3.4
Parent bin: External stimuli response > pathogen > defense mechanisms

Genes assigned to this bin (5):
- Lsat_1_v5_gn_9_28061
- Lsat_1_v5_gn_1_71580
- Lsat_1_v5_gn_4_140521
- Lsat_1_v5_gn_9_28081
- Lsat_1_v5_gn_8_79221
